A KEGG organism pathway
Organism: Symphalangus syndactylus (siamang) (Eukaryotes > Animals > Mammals > Primates)
Projected from a reference pathway through KEGG orthologs, so not all of it need apply to this organism.

## Interactions and regulation (reference wiring, genes placed by orthology)
* Key: -> activation, -| inhibition, => induced expression, =| repressed expression, --- binding, -+- dissociation, ..> indirect effect, -/- lost interaction, ... state change.
* IL25 -> the complex of IL17RA + IL17RB
* the complex of IL17RA + IL17RB -> TRADD; the complex of TRAF6 + TRAF3IP2
* TRADD -> FADD
* FADD -> CASP3/CASP8
* the complex of TRAF6 + TRAF3IP2 -> NFKB1/RELA; FOS group (FOS, FOSB, JUN, JUND, FOSL1) (indirect effect)
* FOS group => IL4; IL5; IL13; CCL17
* NFKB1/RELA => IL4; IL5; IL13; CCL17
* TRAF3IP2 -> IL17A; IL17RA
* IL17A -> the complex of IL17RA + IL17RC
* the complex of IL17RA + IL17RC -> MAPK1/MAPK3; GSK3B (indirect effect)
* the complex of IL17RA + IL17RC --- TRAF3IP2
* TRAF3IP2 -> the complex of TRAF5 + TRAF2
* TRAF3IP2 -> TRAF6 (ubiquitination)
* TRAF6 -> the complex of MAP3K7 + TAB3 + TAB2; CEBPB
* TRAF6 -> MAPK12 group (MAPK12, MAPK11, MAPK13, MAPK14, MAPK8, MAPK9, MAPK10, MAPK1, MAPK3, MAPK6, MAPK4, MAPK7, MAPK15) (indirect effect)
* the complex of MAP3K7 + TAB3 + TAB2 -> the complex of IKBKB + CHUK + IKBKG (phosphorylation)
* the complex of IKBKB + CHUK + IKBKG phosphorylates NFKBIA
* MAPK12 group -> FOS group
* FOS group => CXCL1/129492252 [CXCL1_2_3]/129492254 [CXCL1_2_3]; CXCL6/CXCL5; CXCL8; CXCL10; 129469559 [CCL2]; CCL7; CCL20; IL6; TNF; PTGS2; CSF3; CSF2; 129493232 [DEFB4]/129493284 [DEFB4]; MUC5AC/MUC5B; 134734730 [S100A7]/134734733 [S100A7]; S100A8; S100A9; LCN2; MMP1; MMP3; MMP13
* CEBPB => CXCL1/129492252 [CXCL1_2_3]/129492254 [CXCL1_2_3]; CXCL6/CXCL5; CXCL8; CXCL10; 129469559 [CCL2]; CCL7; CCL20; IL6; TNF; PTGS2; CSF3; CSF2; 129493232 [DEFB4]/129493284 [DEFB4]; MUC5AC/MUC5B; 134734730 [S100A7]/134734733 [S100A7]; S100A8; S100A9; LCN2; MMP1; MMP3; MMP13
* the complex of TRAF5 + TRAF2 -> ELAVL1
* the complex of TRAF5 + TRAF2 -| SRSF1
* GSK3B -| CEBPB (phosphorylation)
* MAPK1/MAPK3 -| CEBPB (phosphorylation)
* TRAF3 -| the complex of IL17RA + IL17RC
* the complex of TNFAIP3 + ANAPC5 -| TRAF6
* the complex of TNFAIP3 + ANAPC5 --- the complex of IL17RA + IL17RC
* TBK1 -| TRAF3IP2 (phosphorylation)
* NFKB1/RELA => CXCL1/129492252 [CXCL1_2_3]/129492254 [CXCL1_2_3]; CXCL6/CXCL5; CXCL8; CXCL10; 129469559 [CCL2]; CCL7; CCL20; IL6; TNF; PTGS2; CSF3; CSF2; 129493232 [DEFB4]/129493284 [DEFB4]; MUC5AC/MUC5B; 134734730 [S100A7]/134734733 [S100A7]; S100A8; S100A9; LCN2; MMP1; MMP3; MMP13
* NFKB1/RELA -+- NFKBIA
* IL17F -> the complex of IL17RA + IL17RC
* TRAF4/129485731 [TRAF4] -| TRAF3IP2
* IKBKE -> TRAF3IP2 (phosphorylation)
* USP25 -| TRAF6; the complex of TRAF5 + TRAF2
* IL17C -> the complex of IL17RA + IL17RE
* the complex of IL17RA + IL17RE -> the complex of TRAF6 + TRAF3IP2
* the complex of TRAF6 + TRAF3IP2 -> NFKB1/RELA; FOS group (indirect effect)
* FOS group => IL1B; IFNG
* NFKB1/RELA => IL1B; IFNG
* IL17B -> IL17RB
* IL17RB -> the complex of TRAF6 + TRAF3IP2
* the complex of TRAF6 + TRAF3IP2 -> NFKB1/RELA; FOS group (indirect effect)

## Genes
* MMP1 (129479566): matrix metalloproteinase-1 (interstitial collagenase) [K01388; EC 3.4.24.7]
* MMP3 (129479563): matrix metalloproteinase-3 (stromelysin 1, progelatinase) [K01394; EC 3.4.24.17]
* CASP3 (129481304): caspase 3 [K02187; EC 3.4.22.56]
* FADD (129478993): FAS-associated death domain protein [K02373]
* NFKB1 (129492054): nuclear factor NF-kappa-B p105 subunit [K02580]
* GSK3B (129471539): glycogen synthase kinase 3 beta [K03083; EC 2.7.11.26]
* TNF (129473430): tumor necrosis factor superfamily, member 2 [K03156]
* TRADD (129492987): tumor necrosis factor receptor type 1-associated DEATH domain protein [K03171]
* TRAF2 (129478662): TNF receptor-associated factor 2 [K03173; EC 2.3.2.27]
* TRAF3 (129487417): TNF receptor-associated factor 3 [K03174]
* TRAF6 (129484229): (RefSeq) TNF receptor-associated factor 6 isoform X1 [K03175; EC 2.3.2.27]
* ANAPC5 (129460127): anaphase-promoting complex subunit 5 [K03352]
* HSP90AB1 (129472981): (RefSeq) heat shock protein HSP 90-beta isoform X2 [K04079]
* HSP90AA1 (129487424): (RefSeq) heat shock protein HSP 90-alpha isoform X1 [K04079]
* MAPK1 (129467682): mitogen-activated protein kinase 1/3 [K04371; EC 2.7.11.24]
* MAPK3 (129492526): mitogen-activated protein kinase 1/3 [K04371; EC 2.7.11.24]
* FOS (129487641): (RefSeq) protein C-Fos isoform X1 [K04379]
* CASP8 (129488275): caspase 8 [K04398; EC 3.4.22.61]
* TAB2 (129475068): TAK1-binding protein 2 [K04404]
* MAP3K7 (129470879): mitogen-activated protein kinase kinase kinase 7 [K04427; EC 2.7.11.25]
* MAPK8 (129480890): mitogen-activated protein kinase 8/9/10 (c-Jun N-terminal kinase) [K04440; EC 2.7.11.24]
* MAPK9 (129485903): mitogen-activated protein kinase 8/9/10 (c-Jun N-terminal kinase) [K04440; EC 2.7.11.24]
* MAPK10 (129492160): mitogen-activated protein kinase 8/9/10 (c-Jun N-terminal kinase) [K04440; EC 2.7.11.24]
* MAPK12 (129468569): p38 MAP kinase [K04441; EC 2.7.11.24]
* MAPK11 (129468570): p38 MAP kinase [K04441; EC 2.7.11.24]
* MAPK13 (129473645): p38 MAP kinase [K04441; EC 2.7.11.24]
* MAPK14 (129473646): p38 MAP kinase [K04441; EC 2.7.11.24]
* JUN (129458421): transcription factor AP-1 [K04448]
* JUND (129459589): transcription factor jun-D [K04449]
* MAPK7 (129462820): mitogen-activated protein kinase 7 [K04464; EC 2.7.11.24]
* CHUK (129467595): inhibitor of nuclear factor kappa-B kinase subunit alpha [K04467; EC 2.7.11.10]
* FOSL1 (129471635): fos-like antigen 1 [K04502]
* IL1B (129462037): interleukin 1 beta [K04519]
* IFNG (129459762): interferon gamma [K04687]
* NFKBIA (129489215): (RefSeq) NF-kappa-B inhibitor alpha [K04734]
* RELA (129469920): transcription factor p65 [K04735]
* IL17RA (129467973): interleukin 17 receptor A [K05164]
* IL17RB (129480076): interleukin 17 receptor B [K05165]
* IL17RC (129471642): interleukin 17 receptor C [K05166]
* IL17RE (129471641): interleukin 17 receptor E [K05168]
* IL6 (129479410): interleukin 6 [K05405]
* TBK1 (129466309): (RefSeq) serine\/threonine-protein kinase TBK1 isoform X2 [K05410; EC 2.7.11.10]
* CSF3 (129470405): granulocyte colony-stimulating factor [K05423]
* CSF2 (129493023): granulocyte-macrophage colony-stimulating factor [K05427]
* IL5 (129493358): interleukin 5 [K05428]
* IL4 (129493362): interleukin 4 [K05430]
* IL13 (129493357): interleukin 13 [K05435]
* IL17A (129473353): interleukin 17A [K05489]
* IL17B (129486188): interleukin 17B [K05490]
* IL17C (129493293): interleukin 17C [K05491]
* IL17D (129463565): interleukin 17D [K05492]
* IL25 (129490529): interleukin 17E [K05493]
* IL17F (129473703): interleukin 17F [K05494]
* CXCL1 (129491725): C-X-C motif chemokine 1/2/3 [K05505]
* 129492252: C-X-C motif chemokine 1/2/3 [K05505]
* 129492254: C-X-C motif chemokine 1/2/3 [K05505]
* CXCL6 (129491905): C-X-C motif chemokine 5/6 [K05506]
* CXCL5 (129492256): C-X-C motif chemokine 5/6 [K05506]
* CCL7 (129469558): C-C motif chemokine 7 [K05509]
* MAPK6 (129482778): mitogen-activated protein kinase 4/6 [K06855; EC 2.7.11.24]
* MAPK4 (129493185): mitogen-activated protein kinase 4/6 [K06855; EC 2.7.11.24]
* IKBKB (129491548): inhibitor of nuclear factor kappa-B kinase subunit beta [K07209; EC 2.7.11.10]
* IKBKG (129476172): inhibitor of nuclear factor kappa-B kinase subunit gamma [K07210]
* IKBKE (129458340): inhibitor of nuclear factor kappa-B kinase subunit epsilon [K07211; EC 2.7.11.10]
* MMP13 (129479564): matrix metalloproteinase-13 (collagenase 3) [K07994; EC 3.4.24.-]
* FOSB (129466997): protein FosB [K09029]
* HSP90B1 (129461161): (RefSeq) endoplasmin isoform X2 [K09487]
* TRAF4 (129469782): TNF receptor-associated factor 4 [K09848]
* 129485731: TNF receptor-associated factor 4 [K09848]
* TRAF5 (129458211): TNF receptor-associated factor 5 [K09849]
* CXCL8 (129491726): interleukin 8 [K10030]
* CEBPB (129474490): CCAAT/enhancer binding protein (C/EBP), beta [K10048]
* USP25 (129482845): ubiquitin carboxyl-terminal hydrolase 25 [K11849; EC 3.4.19.12]
* TNFAIP3 (129474201): tumor necrosis factor, alpha-induced protein 3 [K11859; EC 3.4.19.12]
* PTGS2 (129458621): prostaglandin-endoperoxide synthase 2 [K11987; EC 1.14.99.1]
* CXCL10 (129492237): C-X-C motif chemokine 10 [K12671]
* TAB3 (129475613): TAK1-binding protein 3 [K12793]
* SRSF1 (129470734): serine/arginine-rich splicing factor 1 [K12890]
* ELAVL1 (129459493): ELAV-like protein 1 [K13088]
* MUC5AC (129471059): (RefSeq) LOW QUALITY PROTEIN: mucin-5AC [K13908]
* MUC5B (129479366): (RefSeq) mucin-5B [K13908]
* 129469559: C-C motif chemokine 2 [K14624]
* CCL20 (129487271): C-C motif chemokine 20 [K14625]
* MAPK15 (129485878): mitogen-activated protein kinase 15 [K19603; EC 2.7.11.24]
* CCL17 (129457741): C-C motif chemokine 17 [K21083]
* 129493232: beta-defensin 4 [K21100]
* 129493284: beta-defensin 4 [K21100]
* TRAF3IP2 (129472006): adaptor protein CIKS [K21124]
* 134734730: protein S100-A7 [K21126]
* 134734733: protein S100-A7 [K21126]
* S100A8 (134734731): protein S100-A8 [K21127]
* S100A9 (134734728): protein S100-A9 [K21128]
* LCN2 (129478281): lipocalin 2 [K21129]

This pathway is IL-17 signaling pathway - Symphalangus syndactylus (siamang).
KEGG pathway ssyn04657
Class: Organismal Systems > Immune system

The interleukin 17 (IL-17) family, a subset of cytokines consisting of IL-17A-F, plays crucial roles in both acute and chronic inflammatory responses. IL-17A, the hallmark cytokine of the newly defined T helper 17 (TH17) cell subset, has important roles in protecting the host against extracellular pathogens, but also promotes inflammatory pathology in autoimmune disease, whereas IL-17F is mainly involved in mucosal host defense mechanisms. IL-17E (IL-25) is an amplifier of Th2 immune responses. IL-17C has biological functions similar to those of IL-17A. The functions of IL-17B and IL-17D remain largely elusive. The IL-17 family signals via their correspondent receptors and activates downstream pathways that include NF-kappaB, MAPKs and C/EBPs to induce the expression of antimicrobial peptides, cytokines and chemokines. The receptor proximal adaptor Act1 (an NF-kappaB activator 1) is considered as the master mediator in IL-17A signaling. It is likely that Act1 is a common signal adaptor also shared by other members mediated signalings in this family.
